# Redox homeostasis > glutathione-based redox regulation > glutathione S-transferase activities

Organism: Physcomitrium patens
Source: MapMan bin assignment (PLAZA 5.0)

Redox homeostasis > glutathione-based redox regulation > glutathione S-transferase activities > class zeta glutathione S-transferase (1):
LOC112294083

Redox homeostasis > glutathione-based redox regulation > glutathione S-transferase activities > class theta glutathione S-transferase (3):
- LOC112277674 (glutathione S-transferase T1)
- LOC112284925 (glutathione S-transferase T1)
- Pp3c7_5320

Redox homeostasis > glutathione-based redox regulation > glutathione S-transferase activities > class phi glutathione S-transferase (10):
- LOC112275763 (glutathione S-transferase F9)
- LOC112284321 (glutathione S-transferase F10)
- LOC112284977 (glutathione S-transferase F10)
- LOC112289817 (glutathione S-transferase F10)
- LOC112292619 (glutathione S-transferase F9)
- LOC112292841 (glutathione S-transferase F10)
- LOC112294079 (glutathione S-transferase F10)
- LOC112294428 (glutathione S-transferase F9)
- LOC112294592 (glutathione S-transferase)
- Pp3c3_31590

Redox homeostasis > glutathione-based redox regulation > glutathione S-transferase activities > class lambda glutathione S-transferase (2):
- LOC112281303 (uncharacterized LOC112281303)
- LOC112287584 (protein IN2-1 homolog B)

Redox homeostasis > glutathione-based redox regulation > glutathione S-transferase activities > class TCHQD glutathione S-transferase (5):
- LOC112281537 (glutathione S-transferase TCHQD)
- LOC112284814 (glutathione S-transferase TCHQD)
- LOC112290949 (glutathione S-transferase TCHQD)
- LOC112294325 (glutathione S-transferase TCHQD)
- TCHQD5

Identifier: 10.3.3
Parent bin: Redox homeostasis > glutathione-based redox regulation
Child terms with annotated genes: Redox homeostasis > glutathione-based redox regulation > glutathione S-transferase activities > class zeta glutathione S-transferase (1); Redox homeostasis > glutathione-based redox regulation > glutathione S-transferase activities > class theta glutathione S-transferase (3); Redox homeostasis > glutathione-based redox regulation > glutathione S-transferase activities > class phi glutathione S-transferase (10); Redox homeostasis > glutathione-based redox regulation > glutathione S-transferase activities > class lambda glutathione S-transferase (2); Redox homeostasis > glutathione-based redox regulation > glutathione S-transferase activities > class TCHQD glutathione S-transferase (5)
